One CAZy family.
Activities in Family: Modules of approx. 170 residues appended to GH44 enzymes. So far found exclusively in Ruminococci. Broad specificity binding to β-glucans demontsrated for the R. flavefaciens module, which binds xyloglucan, glucomannan, and barley β-glucan.

Together, these records describe Carbohydrate-Binding Module family CBM76.